Carbohydrate metabolism > nucleotide sugar biosynthesis > GDP-L-fucose biosynthesis
Cucumis sativus, MapMan bin assignment (MapMan store resource 536)

Identifier: 3.13.2
Parent bin: Carbohydrate metabolism > nucleotide sugar biosynthesis
Child terms with annotated genes: Carbohydrate metabolism > nucleotide sugar biosynthesis > GDP-L-fucose biosynthesis > de novo biosynthesis (2); Carbohydrate metabolism > nucleotide sugar biosynthesis > GDP-L-fucose biosynthesis > salvage biosynthesis (1)

Carbohydrate metabolism > nucleotide sugar biosynthesis > GDP-L-fucose biosynthesis > de novo biosynthesis (2):
csav3_2g007730, csav3_4g005740

Carbohydrate metabolism > nucleotide sugar biosynthesis > GDP-L-fucose biosynthesis > salvage biosynthesis (1):
csav3_3g007870
